Beta-ketoadipate pathway in Glaciimonas immobilis

Class: Aromatic compound metabolism. Proteins placed by automatic annotation (unreviewed entries).

Sub-pathway: 5-oxo-4,5-dihydro-2-furylacetate from catechol
Step 1 of 3: catechol 1,2-dioxygenase (EC 1.13.11.1). Genes: HNR39_002520 (A0A840RUE6)
  catechol + O2 = cis,cis-muconate + 2 H(+) [RHEA:23852]
Step 3 of 3: muconolactone Delta-isomerase (EC 5.3.3.4). Genes: HNR39_002521 (A0A840RW78)
  (S)-muconolactone = (4,5-dihydro-5-oxofuran-2-yl)-acetate [RHEA:12348]
